Protein export - Parageobacillus toebii NBRC 107807
KEGG pathway ptb03060
Organism: Parageobacillus toebii NBRC 107807 (Prokaryotes > Bacteria > Bacilli > Parageobacillus)
The steps and any description are KEGG's general ones. This genome's genes are matched to them by orthology.
Class: Genetic Information Processing > Folding, sorting and degradation

Genes
  ffs (DER53_04755): signal recognition particle 4.5S RNA [K01983]
  secA (DER53_03040): preprotein translocase subunit SecA [K03070; EC 7.4.2.8]
  secE (DER53_05225): preprotein translocase subunit SecE [K03073]
  secG (DER53_02730): preprotein translocase subunit SecG [K03075]
  secY (DER53_05400): preprotein translocase subunit SecY [K03076]
  lepB (DER53_07930): signal peptidase I [K03100; EC 3.4.21.89]
  lepB (DER53_10040): signal peptidase I [K03100; EC 3.4.21.89]
  lepB (DER53_17040): signal peptidase I [K03100; EC 3.4.21.89]
  lspA (DER53_09775): lipoprotein signal peptidase [K03101; EC 3.4.23.36]
  ffh (DER53_10005): signal recognition particle protein [K03106; EC 3.6.5.4]
  ftsY (DER53_09995): signal recognition particle-docking protein FtsY [K03110]
  tatA (DER53_05990): twin-arginine translocase TatA/TatE family subunit [K03116]
  DER53_14105: twin-arginine translocase TatA/TatE family subunit [K03116]
  tatC (DER53_05995): twin-arginine translocase subunit TatC [K03118]
  yajC (DER53_00485): preprotein translocase subunit YajC [K03210]
  yidC (DER53_04625): YidC family membrane integrase SpoIIIJ [K03217]
  yidC (DER53_12190): membrane protein insertase YidC [K03217]
  secDF (DER53_00465): protein translocase subunit SecDF [K12257]
